MapMan bin: Protein homeostasis > proteolysis > serine-type peptidase activities > chloroplast Clp-type protease complex > adaptor component ClpS
Species: Populus trichocarpa
Database: MapMan bin assignment (PLAZA 5.0)
Identifier: 19.4.2.9.6
Parent bin: Protein homeostasis > proteolysis > serine-type peptidase activities > chloroplast Clp-type protease complex

Genes assigned to this bin (2):
- LOC7489365 (ATP-dependent Clp protease adapter protein CLPS1, chloroplastic)
- LOC7488342 (ATP-dependent Clp protease adapter protein CLPS1, chloroplastic)
